MapMan bin: RNA processing > pre-mRNA splicing > spliceosome assembly and disassembly > RNA helicase activities > RNA helicase (Prp5)
Species: Eucalyptus grandis
Database: MapMan bin assignment (PLAZA 5.0)
Identifier: 16.2.7.1.2
Parent bin: RNA processing > pre-mRNA splicing > spliceosome assembly and disassembly > RNA helicase activities

Genes assigned to this bin (1):
- LOC104415482 (DEAD-box ATP-dependent RNA helicase 42)
